A6J583
Organism: Rattus norvegicus (translated from human by orthology)
Identifier: A6J583

Regulation collected from pathway and interaction resources:
1. Creb1 (Cyclic AMP-responsive element-binding protein 1) activates A6J583 [SPIKE; PMID 20864035]
2. A0A0G2JSI8 regulates transcription of A6J583 [HTRIdb; PMID 20610535]
3. Binding partners, no direction known: Appbp2 [HuRI, IntAct; PMID 25416956, 32296183]; Tsc22d1 [HPRD, SPIKE; PMID 16169070]; Vcl [HPRD, SPIKE; PMID 10224093, 16189514]